# Nitrogen metabolism - Campylobacter hominis
KEGG pathway cha00910
Organism: Campylobacter hominis (Prokaryotes > Bacteria > Campylobacterota > Campylobacter)
Genes are placed on KEGG's reference pathway by orthology. The organism may not use every step.
Class: Metabolism > Energy metabolism

Dissimilatory nitrate reduction, nitrate => ammonia (module M00530, complete in this genome)
1) Nitrate => Nitrite. Nitrite + Acceptor + H2O <=> Nitrate + Reduced acceptor (R00798, EC 1.7.99.-). Catalysed by nitrate reductase (cytochrome): napA (CHAB381_1716); nitrate reductase (cytochrome), electron transfer subunit: napB (CHAB381_1719). Alternatively: 2 Ferrocytochrome + Nitrate <=> 2 Ferricytochrome + Nitrite + H2O (R03071, EC 1.9.6.1). Catalysed by nitrate reductase (cytochrome): napA.
2) Nitrite => Ammonia. Ammonia + 2 H2O + 6 Ferricytochrome c <=> Nitrite + 6 Ferrocytochrome c + 6 H+ (R05712, EC 1.7.2.2). Catalysed by nitrite reductase (cytochrome c-552): nrfA (CHAB381_0129); cytochrome c nitrite reductase small subunit: nrfH (CHAB381_0130).

Further reactions
Ammonia => L-Glutamine. ATP + L-Glutamate + Ammonia <=> ADP + Orthophosphate + L-Glutamine (R00253, EC 6.3.1.2). Catalysed by glutamine synthetase: glnA (CHAB381_1710).
L-Glutamate <=> Ammonia. L-Glutamate + NADP+ + H2O <=> 2-Oxoglutarate + Ammonia + NADPH + H+ (R00248, EC 1.4.1.4). Catalysed by glutamate dehydrogenase (NADP+): CHAB381_0345.
CO2 => HCO3-. HCO3- + H+ <=> CO2 + H2O (R10092, EC 4.2.1.1). Catalysed by carbonic anhydrase: CHAB381_0012; carbonic anhydrase: CHAB381_0773.
Hydroxylamine => Ammonia. Ammonia + NAD+ + H2O <=> Hydroxylamine + NADH + H+ (R00143, EC 1.7.99.1). Catalysed by hydroxylamine reductase: hcp (CHAB381_1377).
2-Nitropropane => Nitrite. Ethylnitronate + Oxygen + Reduced FMN <=> Acetaldehyde + Nitrite + FMN + H2O (R00025, EC 1.13.12.16). Catalysed by nitronate monooxygenase: CHAB381_1279.
Nitrile => Ammonia. Nitrile + 2 H2O <=> Carboxylate + Ammonia (R00540, EC 3.5.5.1). Catalysed by nitrilase: CHAB381_0911.

Modules complete in this genome
Dissimilatory nitrate reduction, nitrate => ammonia (M00530)
